Organism: Labrus bergylta. Proteins placed by automatic annotation (unreviewed entries).

Member: phosphatidylinositol-4,5-bisphosphate 3-kinase (EC 2.7.1.153). Genes: ENSLBEG00000023998.1 (A0A3Q3NCC8)
  a 1,2-diacyl-sn-glycero-3-phospho-(1D-myo-inositol-4,5-bisphosphate) + ATP = a 1,2-diacyl-sn-glycero-3-phospho-(1D-myo-inositol-3,4,5-trisphosphate) + ADP + H(+) [RHEA:21292]
Member: phosphatidylinositol-4,5-bisphosphate 3-kinase (EC 2.7.1.153); non-specific serine/threonine protein kinase (EC 2.7.11.1); phosphatidylinositol 3-kinase (EC 2.7.1.137). Genes: ENSLBEG00000001895.1 (A0A3Q3E631), ENSLBEG00000027326.1 (A0A3Q3H035)
  a 1,2-diacyl-sn-glycero-3-phospho-(1D-myo-inositol-4,5-bisphosphate) + ATP = a 1,2-diacyl-sn-glycero-3-phospho-(1D-myo-inositol-3,4,5-trisphosphate) + ADP + H(+) [RHEA:21292]
  L-seryl-[protein] + ATP = O-phospho-L-seryl-[protein] + ADP + H(+) [RHEA:17989]
  a 1,2-diacyl-sn-glycero-3-phospho-(1D-myo-inositol) + ATP = a 1,2-diacyl-sn-glycero-3-phospho-(1D-myo-inositol-3-phosphate) + ADP + H(+) [RHEA:12709]
  1-octadecanoyl-2-(5Z,8Z,11Z,14Z)-eicosatetraenoyl-sn-glycero-3-phospho-1D-myo-inositol 4,5-bisphosphate + ATP = 1-octadecanoyl-2-(5Z,8Z,11Z,14Z-eicosatetraenoyl)-sn-glycero-3-phospho-(1D-myo-inositol 3,4,5-triphosphate) + ADP + H(+) [RHEA:43396]
  1,2-dioctanoyl-sn-glycero-3-phospho-(1D-myo-inositol-4,5-bisphosphate) + ATP = 1,2-dioctanoyl-sn-glycero-3-phospho-(1D-myo-inositol-3,4,5-trisphosphate) + ADP + H(+) [RHEA:55632]
Member: phosphatidylinositol-4,5-bisphosphate 3-kinase (EC 2.7.1.153). Genes: ENSLBEG00000010941.1 (A0A3Q3F2V9), ENSLBEG00000021149.1 (A0A3Q3G568)
  a 1,2-diacyl-sn-glycero-3-phospho-(1D-myo-inositol-4,5-bisphosphate) + ATP = a 1,2-diacyl-sn-glycero-3-phospho-(1D-myo-inositol-3,4,5-trisphosphate) + ADP + H(+) [RHEA:21292]
  1-octadecanoyl-2-(5Z,8Z,11Z,14Z)-eicosatetraenoyl-sn-glycero-3-phospho-1D-myo-inositol 4,5-bisphosphate + ATP = 1-octadecanoyl-2-(5Z,8Z,11Z,14Z-eicosatetraenoyl)-sn-glycero-3-phospho-(1D-myo-inositol 3,4,5-triphosphate) + ADP + H(+) [RHEA:43396]

Pathway: phosphatidylinositol phosphate biosynthesis (phospholipid metabolism) in Labrus bergylta.
